A KEGG organism pathway
Organism: Mammaliicoccus stepanovicii (Prokaryotes > Bacteria > Bacilli > Mammaliicoccus)
Projected from a reference pathway through KEGG orthologs, so not all of it need apply to this organism.

[Reactions]
- Xylitol <=> D-Xylulose. Xylitol + NAD+ <=> D-Xylulose + NADH + H+ (R01896, EC 1.1.1.14). Catalysed by L-iditol 2-dehydrogenase: gutB_1 (SAMEA4384403_0232), tdh (SAMEA4384403_0234).
- D-Glucose 1-phosphate => UDP-glucose. UTP + D-Glucose 1-phosphate <=> Diphosphate + UDP-glucose (R00289, EC 2.7.7.9). Catalysed by UTP--glucose-1-phosphate uridylyltransferase: galU (SAMEA4384403_1796).
- 3-Dehydro-L-gulonate 6-phosphate => L-Xylulose 5-phosphate. 3-Dehydro-L-gulonate 6-phosphate + H+ <=> L-Xylulose 5-phosphate + CO2 (R07125, EC 4.1.1.85). Catalysed by 3-dehydro-L-gulonate-6-phosphate decarboxylase: ulaD (SAMEA4384403_2447).
- D-Ribulose 5-phosphate <=> D-Xylulose 5-phosphate (R01529, EC 5.1.3.1). Catalysed by ribulose-phosphate 3-epimerase: rpe (SAMEA4384403_1595).
- D-Ribitol 5-phosphate <=> D-Ribulose 5-phosphate. D-Ribitol 5-phosphate + NADP+ <=> D-Ribulose 5-phosphate + NADPH + H+ (R01525, EC 1.1.1.405). Catalysed by ribitol-5-phosphate 2-dehydrogenase (NADP+): SAMEA4384403_1040.
- D-Ribulose <=> D-Ribulose 5-phosphate. ATP + D-Ribulose <=> ADP + D-Ribulose 5-phosphate (R01526, EC 2.7.1.16). Catalysed by L-ribulokinase: araB (SAMEA4384403_1039).
- L-Ribulose <=> L-Ribulose 5-phosphate. ATP + L-Ribulose <=> ADP + L-Ribulose 5-phosphate (R02439, EC 2.7.1.16). Catalysed by L-ribulokinase: araB.
- L-Ribulose 5-phosphate <=> L-Xylulose 5-phosphate (R03244, EC 5.1.3.22). Catalysed by L-ribulose-5-phosphate 3-epimerase: ulaE (SAMEA4384403_2448).
- L-Ribulose 5-phosphate <=> D-Xylulose 5-phosphate (R05850, EC 5.1.3.4). Catalysed by L-ribulose-5-phosphate 4-epimerase: ulaF (SAMEA4384403_2449).

Name of this pathway: Pentose and glucuronate interconversions - Mammaliicoccus stepanovicii
KEGG pathway sste00040
Class: Metabolism > Carbohydrate metabolism
